A KEGG organism pathway
Organism: Streptomyces albidicamelliae (Prokaryotes > Bacteria > Actinomycetota > Streptomyces)
The steps and any description are KEGG's general ones. This genome's genes are matched to them by orthology.
Only part of this genome's gene assignments is listed here.

[Genes]
  dnaK (N8I86_00765): molecular chaperone DnaK [K04043]
  dnaK (N8I86_20455): molecular chaperone DnaK [K04043]
  dnaK (N8I86_30595): molecular chaperone DnaK [K04043]
  groL (N8I86_21420): chaperonin GroEL [K04077; EC 5.6.1.7]
  groL (N8I86_23050): chaperonin GroEL [K04077; EC 5.6.1.7]

Name of this pathway: Integrated stress response (ISR) signaling pathway - Streptomyces albidicamelliae
KEGG pathway sabd04156
Class: Cellular Processes > Cell growth and death
